Organism: Solidesulfovibrio fructosivorans JJ]. Proteins placed by automatic annotation (unreviewed entries).

Sub-pathway: D-glycero-alpha-D-manno-heptose 7-phosphate and D-glycero-beta-D-manno-heptose 7-phosphate from sedoheptulose 7-phosphate
Step 1 of 1: D-sedoheptulose-7-phosphate isomerase (EC 5.3.1.28). Genes: gmhA (DesfrDRAFT_2363, E1JXL4)
  2 D-sedoheptulose 7-phosphate = D-glycero-alpha-D-manno-heptose 7-phosphate + D-glycero-beta-D-manno-heptose 7-phosphate [RHEA:27489]

Pathway: D-glycero-D-manno-heptose 7-phosphate biosynthesis (carbohydrate biosynthesis) in Solidesulfovibrio fructosivorans JJ].
